Molybdopterin biosynthesis in Billgrantia pellis

Class: Cofactor biosynthesis. Proteins placed by automatic annotation (unreviewed entries).

Member: molybdopterin synthase (EC 2.8.1.12). Genes: moaE (F0A17_04795, A0A7V7G1X2)
  2 [molybdopterin-synthase sulfur-carrier protein]-C-terminal-Gly-aminoethanethioate + cyclic pyranopterin phosphate + H2O = molybdopterin + 2 [molybdopterin-synthase sulfur-carrier protein]-C-terminal Gly-Gly + 2 H(+) [RHEA:26333]
Member: molybdopterin molybdotransferase (EC 2.10.1.1). Genes: F0A17_17930 (A0A7V7FX21), F0A17_03855 (A0A7V7G1B7)
  adenylyl-molybdopterin + molybdate = Mo-molybdopterin + AMP + H(+) [RHEA:35047]
Member: GTP 3',8-cyclase (EC 4.1.99.22). Genes: moaA (F0A17_04790, A0A7V7G244)
  GTP + AH2 + S-adenosyl-L-methionine = (8S)-3',8-cyclo-7,8-dihydroguanosine 5'-triphosphate + 5'-deoxyadenosine + L-methionine + A + H(+) [RHEA:49576]
Member: cyclic pyranopterin monophosphate synthase (EC 4.6.1.17). Genes: moaC (F0A17_04800, A0A7V7G1L3)
  (8S)-3',8-cyclo-7,8-dihydroguanosine 5'-triphosphate = cyclic pyranopterin phosphate + diphosphate [RHEA:49580]
Other members. Genes: moaB (F0A17_17925, A0A7V7G094), moaB (F0A17_03850, A0A7V7G1E9)
